Organism: Cucumis sativus
Source: MapMan bin assignment (MapMan store resource 536)

Subgroup 1 (1):
csav3_4g027880

Subgroup 2 (3):
csav3_3g027160, csav3_7g008200, csav3_6g015530

Subgroup 3 (10):
csav3_2g016820, csav3_3g031160, csav3_4g034390, csav3_4g034400, csav3_4g034410, csav3_4g034420, csav3_6g043290, csav3_6g043300, csav3_6g043310, csav3_ung227790

Subgroup 4 (1):
csav3_3g018910

MapMan bin: Lipid metabolism > glycerolipid metabolism > glycerolipid degradation > triacylglycerol lipase activities > diacyl-/triacylglycerol lipase activities
Identifier: 5.2.10.1.2
Parent bin: Lipid metabolism > glycerolipid metabolism > glycerolipid degradation > triacylglycerol lipase activities
Child terms with annotated genes: Lipid metabolism > glycerolipid metabolism > glycerolipid degradation > triacylglycerol lipase activities > diacyl-/triacylglycerol lipase activities > lipase (Patatin/SDP) (1); Lipid metabolism > glycerolipid metabolism > glycerolipid degradation > triacylglycerol lipase activities > diacyl-/triacylglycerol lipase activities > lipase (LIP) (3); Lipid metabolism > glycerolipid metabolism > glycerolipid degradation > triacylglycerol lipase activities > diacyl-/triacylglycerol lipase activities > lipase (OBL) (10); Lipid metabolism > glycerolipid metabolism > glycerolipid degradation > triacylglycerol lipase activities > diacyl-/triacylglycerol lipase activities > lipase (ATGL) (1)
